AGORA2 Ruthenibacterium lactatiformans 585 1: Glyoxylate and dicarboxylate metabolism
Organism: Ruthenibacterium lactatiformans 585 1
10 reactions and 8 genes.

1. lacaldehyde reductase (S-propane-1,2-diol forming), EC 1.1.1.77
   H+ + (S)-lactaldehyde + NADH ⇌ (S)-propane-1,2-diol + NAD+  (cytosol)
   Genes: fucO [TQ39_RS11545]
   Rhea 15936; KEGG R02258; MetaNetX MNXR95714

2. Phosphoglycolate Phosphatase, EC 3.1.3.18
   2-phosphonatoglycolate(3-) + H2O → glycolate + phosphate  (cytosol)
   Genes: TQ39_RS00800 or TQ39_RS09315
   MetaNetX MNXR4193

3. Glycolate oxidase, EC 1.1.3.15
   glycolate + O2 → glyoxylate + Hydrogen peroxide  (cytosol)
   Genes: TQ39_RS18610 and unknown gene
   Rhea 25314; KEGG R00475; MetaNetX MNXR100338

4. Glyoxylate Oxidase
   glyoxylate + H2O + NAD+ → 2 H+ + NADH + oxalate(2-)  (cytosol)
   Genes: TQ39_RS02475
   MetaNetX MNXR100304

5. Glycolate oxidase, EC 1.1.3.15
   glycolate + Ubiquinone-8 → glyoxylate + Ubiquinol-8  (cytosol)
   Genes: unknown genes and TQ39_RS18610
   MetaNetX MNXR55600

6. Glycolate oxidase, EC 1.1.3.15
   glycolate + Menaquinone 8 → glyoxylate + Menaquinol 8  (cytosol)
   Genes: unknown genes and TQ39_RS18610
   MetaNetX MNXR69173

7. Glycolate oxidase, EC 1.1.3.15
   2-Demethylmenaquinone 8 + glycolate → 2-Demethylmenaquinol 8 + glyoxylate  (cytosol)
   Genes: unknown genes and TQ39_RS18610
   MetaNetX MNXR69174

8. L(+)-tartrate dehydratase, EC 4.2.1.32
   L-tartrate → H2O + Oxaloacetate  (cytosol)
   Genes: TQ39_RS18065 or TQ39_RS18070
   MetaNetX MNXR8544

9. tartronate semialdehyde reductase irreversible
   2-Hydroxy-3-oxopropanoate + H+ + NADH → D-glycerate + NAD+  (cytosol)
   Genes: garR [TQ39_RS13120] or garR [TQ39_RS14735]

10. tartronate semialdehyde reductase, NADP, EC 1.1.1.60
   2-Hydroxy-3-oxopropanoate + H+ + NADPH ⇌ D-glycerate + NADP+  (cytosol)
   Genes: garR [TQ39_RS14735] or garR [TQ39_RS13120]
   MetaNetX MNXR6034

Genes: TQ39_RS02475, TQ39_RS18610, fucO, TQ39_RS00800, TQ39_RS09315, TQ39_RS18065, TQ39_RS18070, garR